Aliivibrio_sp__A31_bc75__testmultiplegenomes_RAST_fbamodel_SEED_model (TheMEMOLab/SalmonMicrobialGenomeAtlas_SMGA): One carbon pool by folate
Organism: Aliivibrio sp.
9 reactions and 7 genes.
The model file names no subsystems; reactions are grouped by the subsystem or pathway that their identifiers have in BiGG, VMH, KEGG or MetaCyc, so a group may be only a fragment of its pathway.

1. 5-methyltetrahydrofolate:NADP+ oxidoreductase (rxn00910_c0), EC 1.5.1.20
   NADP + 5-Methyltetrahydrofolate <=> NADPH + H+ + 5-10-Methylenetetrahydrofolate  (cytosol_0)
   Genes: Aliivibrio_sp._A31_bc75__testmultiplegenomes.RAST.CDS.2149

2. 5,10-methylenetetrahydrofolate:NADP+ oxidoreductase (rxn00907_c0), EC 1.5.1.5
   NADP + 5-10-Methylenetetrahydrofolate <=> NADPH + 5-10-Methenyltetrahydrofolate  (cytosol_0)
   Genes: Aliivibrio_sp._A31_bc75__testmultiplegenomes.RAST.CDS.2691

3. 5,10-Methenyltetrahydrofolate 5-hydrolase(decyclizing) (rxn01211_c0), EC 3.5.4.9
   H2O + 5-10-Methenyltetrahydrofolate <=> H+ + 10-Formyltetrahydrofolate  (cytosol_0)
   Genes: Aliivibrio_sp._A31_bc75__testmultiplegenomes.RAST.CDS.2691

4. rxn03005 (rxn03005_c0), EC 2.1.2.2
   2 H+ + Tetrahydrofolate + N-Formyl-GAR <=> H2O + 5-10-Methenyltetrahydrofolate + GAR  (cytosol_0)
   Genes: Aliivibrio_sp._A31_bc75__testmultiplegenomes.RAST.CDS.2518

5. S Aminomethyldihydrolipoylprotein 6S tetrahydrofolate aminomethyltransferase ammonia forming (rxn01652_c0), EC 2.1.2.10
   H2O + 5-10-Methenyltetrahydrofolate <=> H+ + 5-Formyltetrahydrofolate  (cytosol_0)
   Genes: Aliivibrio_sp._A31_bc75__testmultiplegenomes.RAST.CDS.1179

6. 5-Formyltetrahydrofolate cyclo-ligase (ADP-forming) (rxn01653_c0), EC 6.3.3.2
   ATP + 5-Formyltetrahydrofolate => ADP + Phosphate + 5-10-Methenyltetrahydrofolate  (cytosol_0)
   Genes: Aliivibrio_sp._A31_bc75__testmultiplegenomes.RAST.CDS.2377

7. Formate:tetrahydrofolate ligase (ADP-forming) (rxn00690_c0), EC 6.3.4.3
   ATP + Formate + Tetrahydrofolate => ADP + Phosphate + 10-Formyltetrahydrofolate  (cytosol_0)
   Genes: Aliivibrio_sp._A31_bc75__testmultiplegenomes.RAST.CDS.2665

8. 5,6,7,8-Tetrahydrofolate:NADP+ oxidoreductase (rxn00686_c0), EC 1.5.1.3
   NADP + Tetrahydrofolate <=> NADPH + H+ + Dihydrofolate  (cytosol_0)
   Genes: Aliivibrio_sp._A31_bc75__testmultiplegenomes.RAST.CDS.1613

9. Dihydrofolate:NADP+ oxidoreductase (rxn01602_c0), EC 1.5.1.3
   NADP + Dihydrofolate <=> NADPH + H+ + Folate  (cytosol_0)
   Genes: Aliivibrio_sp._A31_bc75__testmultiplegenomes.RAST.CDS.1613